# Cell division > asymmetric cell division > plasma membrane-to-nucleus signalling factor (BRX)

Organism: Beta vulgaris subsp. vulgaris
Source: MapMan bin assignment (MapMan store resource 534)

Genes assigned to this bin (3):
- bv5_107610_zwhi
- bv7_170170_mxxr
- bv_002150_hdxy

Identifier: 13.8.3
Parent bin: Cell division > asymmetric cell division
